Organism: Teichococcus coralli. Proteins placed by automatic annotation (unreviewed entries).

Sub-pathway: XMP from xanthine
Step 1 of 1: xanthine phosphoribosyltransferase (EC 2.4.2.22); hypoxanthine phosphoribosyltransferase (EC 2.4.2.8). Genes: gpt (E0493_00230, A0A845B6P8)
  XMP + diphosphate = xanthine + 5-phospho-alpha-D-ribose 1-diphosphate [RHEA:10800]
  GMP + diphosphate = guanine + 5-phospho-alpha-D-ribose 1-diphosphate [RHEA:25424]
  IMP + diphosphate = hypoxanthine + 5-phospho-alpha-D-ribose 1-diphosphate [RHEA:17973]

Pathway: XMP biosynthesis via salvage pathway (purine metabolism) in Teichococcus coralli.
